Organism: Leptospira gomenensis. Proteins placed by automatic annotation (unreviewed entries).

Sub-pathway: sirohydrochlorin from precorrin-2
Step 1 of 1: precorrin-2 dehydrogenase (EC 1.3.1.76). Genes: EHQ17_17510 (A0A5F1Z2J9)
  precorrin-2 + NAD(+) = sirohydrochlorin + NADH + 2 H(+) [RHEA:15613]

Pathway: siroheme biosynthesis (porphyrin-containing compound metabolism) in Leptospira gomenensis.
